A KEGG organism pathway
Organism: Kytococcus sedentarius (Prokaryotes > Bacteria > Actinomycetota > Kytococcus)
Projected from a reference pathway through KEGG orthologs, so not all of it need apply to this organism.

## Reaction sequence 1 (genes listed for only part of it)
1. Chorismate <=> Isochorismate (R01717, EC 5.4.4.2). Catalysed by menaquinone-specific isochorismate synthase: Ksed_21430.
2. Isochorismate => 2-Succinyl-5-enolpyruvyl-6-hydroxy-3-cyclohexene-1-carboxylate. Isochorismate + 2-Oxoglutarate <=> 2-Succinyl-5-enolpyruvyl-6-hydroxy-3-cyclohexene-1-carboxylate + CO2 (R08165, EC 2.2.1.9). Catalysed by 2-succinyl-5-enolpyruvyl-6-hydroxy-3-cyclohexene-1-carboxylate synthase: Ksed_21440.
3. 2-Succinyl-5-enolpyruvyl-6-hydroxy-3-cyclohexene-1-carboxylate => (1R,6R)-6-Hydroxy-2-succinylcyclohexa-2,4-diene-1-carboxylate. Reaction R08166. No gene is listed for this step.
4. (1R,6R)-6-Hydroxy-2-succinylcyclohexa-2,4-diene-1-carboxylate => 2-Succinylbenzoate. 2-Succinylbenzoate + H2O <=> (1R,6R)-6-Hydroxy-2-succinylcyclohexa-2,4-diene-1-carboxylate (R04031, EC 4.2.1.113). Catalysed by o-succinylbenzoate synthase: Ksed_24140.
5. 2-Succinylbenzoate => 2-Succinylbenzoyl-CoA. ATP + 2-Succinylbenzoate + CoA <=> AMP + Diphosphate + 2-Succinylbenzoyl-CoA (R04030, EC 6.2.1.26). Catalysed by o-succinylbenzoate---CoA ligase: Ksed_24160.
6. 2-Succinylbenzoyl-CoA <=> 1,4-Dihydroxy-2-naphthoyl-CoA. 2-Succinylbenzoyl-CoA <=> 1,4-Dihydroxy-2-naphthoyl-CoA + H2O (R07263, EC 4.1.3.36). Catalysed by naphthoate synthase: Ksed_24150.
7. 1,4-Dihydroxy-2-naphthoyl-CoA => 1,4-Dihydroxy-2-naphthoate. Reaction R07262. No gene is listed for this step.
8. 1,4-Dihydroxy-2-naphthoate + all-trans-Polyprenyl diphosphate => Demethylmenaquinol. all-trans-Polyprenyl diphosphate + 1,4-Dihydroxy-2-naphthoate <=> Demethylmenaquinol + Diphosphate + CO2 (R10757, EC 2.5.1.74). Catalysed by 1,4-dihydroxy-2-naphthoate polyprenyltransferase: Ksed_24280.
9. Demethylmenaquinol => Menaquinol. Demethylmenaquinol + S-Adenosyl-L-methionine <=> Menaquinol + S-Adenosyl-L-homocysteine (R09736, EC 2.1.1.163). Catalysed by demethylmenaquinone methyltransferase / 2-methoxy-6-polyprenyl-1,4-benzoquinol methylase: Ksed_21420.

## Further reactions
- 2-Methoxy-6-all-trans-polyprenyl-1,4-benzoquinol => 5-Methoxy-2-methyl-3-(all-trans-polyprenyl)benzene-1,4-diol. S-Adenosyl-L-methionine + 2-Methoxy-6-all-trans-polyprenyl-1,4-benzoquinol <=> S-Adenosyl-L-homocysteine + 5-Methoxy-2-methyl-3-(all-trans-polyprenyl)benzene-1,4-diol (R09737, EC 2.1.1.201). Catalysed by demethylmenaquinone methyltransferase / 2-methoxy-6-polyprenyl-1,4-benzoquinol methylase: Ksed_21420.
- Phylloquinone => Phylloquinol. Phylloquinone + NADH + H+ <=> Phylloquinol + NAD+ (R03816, EC 1.6.5.2). Catalysed by NAD(P)H dehydrogenase (quinone): Ksed_17880.
- Menaquinone => Menaquinol. Menaquinone + H+ + NADH <=> Menaquinol + NAD+ (R02964, EC 1.6.5.2). Catalysed by NAD(P)H dehydrogenase (quinone): Ksed_17880.
- 3-(4-Hydroxyphenyl)pyruvate => Homogentisate. 3-(4-Hydroxyphenyl)pyruvate + Oxygen <=> Homogentisate + CO2 (R02521, EC 1.13.11.27). Catalysed by 4-hydroxyphenylpyruvate dioxygenase: Ksed_10550.
- 2-Polyprenyl-6-methoxy-1,4-benzoquinone + S-Adenosyl-L-methionine <=> 2-Polyprenyl-3-methyl-6-methoxy-1,4-benzoquinone + S-Adenosyl-L-homocysteine (R08774). Catalysed by demethylmenaquinone methyltransferase / 2-methoxy-6-polyprenyl-1,4-benzoquinol methylase: Ksed_21420.

## Compounds on the reference map, across all species
L-Tyrosine; 4-Hydroxybenzoate; p-Coumaroyl-CoA; Chorismate; Geranyl diphosphate; Geranylgeranyl diphosphate; Ubiquinol; Ubiquinone; trans-Cinnamate; Homogentisate; 4-Coumarate; Menaquinone; Isochorismate; 3-(4-Hydroxyphenyl)pyruvate; Phylloquinone; alpha-Tocopherol; gamma-Tocopherol; 2-Succinylbenzoate; 4-Hydroxybenzoyl-CoA; 2-Succinylbenzoyl-CoA; Phylloquinol; 1,4-Dihydroxy-2-naphthoate; (R)-3-(4-Hydroxyphenyl)lactate; 4-(beta-D-Glucosyloxy)benzoate; all-trans-Nonaprenyl diphosphate; Phytyl diphosphate; 2-Polyprenylphenol; (1R,6R)-6-Hydroxy-2-succinylcyclohexa-2,4-diene-1-carboxylate; Menaquinol; all-trans-Polyprenyl diphosphate; 4-Hydroxy-3-polyprenylbenzoate; Vitamin K1 epoxide; Spirodilactone; Geranylhydroquinone; 2-Phytyl-1,4-naphthoquinone; delta-Tocopherol; beta-Tocopherol; alpha-Tocotrienol; beta-Tocotrienol; gamma-Tocotrienol; delta-Tocotrienol; 1,4-Dihydroxy-2-naphthoyl-CoA; 2-Methyl-6-phytylquinol; 2,3-Dimethyl-5-phytylquinol; 2-Succinyl-5-enolpyruvyl-6-hydroxy-3-cyclohexene-1-carboxylate; Plastoquinol-9; Futalosine; Dehypoxanthine futalosine; Cyclic dehypoxanthine futalosine; 1,4-Dihydroxy-6-naphthoate; Shikonin; 2-Polyprenyl-6-hydroxyphenol; 2-Polyprenyl-6-methoxyphenol; 3,4-Dihydroxy-5-polyprenylbenzoate; 3-Methoxy-4-hydroxy-5-polyprenylbenzoate; 2-Polyprenyl-3-methyl-6-methoxy-1,4-benzoquinone; 2-Polyprenyl-3-methyl-5-hydroxy-6-methoxy-1,4-benzoquinone; 2-Methyl-6-solanyl-1,4-benzoquinol; Geranyl-hydroxybenzoate; 3''-Hydroxy-geranylhydroquinone; Deoxyshikonin; Dihydroechinofuran; Dihydroshikonofuran; Demethylmenaquinol; 2-Methoxy-6-all-trans-polyprenyl-1,4-benzoquinol; 5-Methoxy-2-methyl-3-(all-trans-polyprenyl)benzene-1,4-diol; 2,3-Epoxymenaquinone; 6-Geranylgeranyl-2-methylbenzene-1,4-diol; 6-Geranylgeranyl-2,3-dimethylbenzene-1,4-diol; 3-[(1-Carboxyvinyl)oxy]benzoate; 6-Amino-6-deoxyfutalosine; Demethylphylloquinol; 3-Demethylubiquinol; 2-Carboxy-1,4-naphthoquinone

This pathway is Ubiquinone and other terpenoid-quinone biosynthesis - Kytococcus sedentarius.
KEGG pathway kse00130
Class: Metabolism > Metabolism of cofactors and vitamins

Ubiquinone (UQ), also called coenzyme Q, and plastoquinone (PQ) are electron carriers in oxidative phosphorylation and photosynthesis, respectively. The quinoid nucleus of ubiquinone is derived from the shikimate pathway; 4-hydroxybenzoate is directly formed from chorismate in bacteria, while it can be formed from either chorismate or tyrosine in yeast. The following biosynthesis of terpenoid moiety involves reactions of prenylation, decarboxylation, and three hydroxylations alternating with three methylations. The order of these reactions are somewhat different between bacteria and yeast. Phylloquinone (vitamin K1), menaquinone (vitamin K2), and tocopherol (vitamin E) are fat-soluble vitamins. Phylloquinone is a compound present in all photosynthetic plants serving as a cofactor for photosystem I-mediated electron transport. Menaquinone is an obligatory component of the electron-transfer pathway in bacteria.

## Related pathways
- Oxidative phosphorylation; Phenylalanine, tyrosine and tryptophan biosynthesis; Terpenoid backbone biosynthesis
